Pathway: Biosynthesis of various plant secondary metabolites - Thalassotalea fonticola
KEGG pathway tft00999
Organism: Thalassotalea fonticola (Prokaryotes > Bacteria > other Gammaproteobacteria > Thalassotalea)
Derived from the reference map by orthology, which does not show that the pathway is active here.
Only part of this genome's gene assignments is listed here.
Class: Metabolism > Biosynthesis of other secondary metabolites

[Reactions]
* L-Methionine => S-Adenosyl-L-methionine. Orthophosphate + Diphosphate + S-Adenosyl-L-methionine <=> ATP + L-Methionine + H2O (R00177, EC 2.5.1.6). Catalysed by S-adenosylmethionine synthetase: metK (RI844_08620).
* cis-beta-D-Glucosyl-2-hydroxycinnamate => cis-2-Hydroxycinnamate. cis-beta-D-Glucosyl-2-hydroxycinnamate + H2O <=> cis-2-Hydroxycinnamate + D-Glucose (R04998, EC 3.2.1.21). Catalysed by beta-glucosidase: RI844_09430, RI844_17040; beta-glucosidase: RI844_18155.
* 3-Dehydroshikimate => 3,5-Dehydroshikimate. 3-Dehydroshikimate + NADP+ <=> 3,5-Dehydroshikimate + NADPH + H+ (R12885, EC 1.1.1.25). Catalysed by shikimate dehydrogenase: aroE (RI844_14060).
